EMBL GEMs Algibacter lectus DSM 15365: Anaplerotic Reactions
Organism: Algibacter lectus DSM 15365
5 reactions and 8 genes.
The model file names no subsystems; reactions are grouped by the subsystem or pathway that their identifiers have in BiGG, VMH, KEGG or MetaCyc, so a group may be only a fragment of its pathway.

1. Malic enzyme (NADP), EC 1.1.1.40
   L-Malate + NADP+ => CO2 + NADPH + Pyruvate  (cytosol)
   Genes: DFQ06_RS12470 [WP_074937233_1]

2. Inorganic diphosphatase, EC 3.6.1.1
   H2O + Diphosphate => H+ + 2 Phosphate  (cytosol)
   Genes: mazG [WP_042501059_1] or DFQ06_RS08690 [WP_042502653_1] or DFQ06_RS03760 [WP_074935793_1] or WP_074938886.1

3. Inorganic triphosphatase, EC 3.6.1.25
   H2O + Inorganic triphosphate => H+ + Phosphate + Diphosphate  (cytosol)
   Genes: DFQ06_RS03760 [WP_074935793_1] or WP_074938886.1

4. Phosphoenolpyruvate carboxylase, EC 4.1.1.31
   CO2 + H2O + Phosphoenolpyruvate => H+ + Oxaloacetate + Phosphate  (cytosol)
   Genes: DFQ06_RS09605 [WP_074936841_1]

5. Phosphoenolpyruvate carboxykinase, EC 4.1.1.49
   ATP + Oxaloacetate => ADP + CO2 + Phosphoenolpyruvate  (cytosol)
   Genes: WP_074937353.1 or pckA [WP_074938530_1]